# Alanine, aspartate and glutamate metabolism - Aminipila terrae
KEGG pathway amic00250
Organism: Aminipila terrae (Prokaryotes > Bacteria > Clostridia > Aminipila)
Derived from the reference map by orthology, which does not show that the pathway is active here.
Class: Metabolism > Amino acid metabolism

Reactions:
- L-Glutamate <=> Ammonia + 2-Oxoglutarate. L-Glutamate + NADP+ + H2O <=> 2-Oxoglutarate + Ammonia + NADPH + H+ (R00248, EC 1.4.1.13, 1.4.1.4). Catalysed by glutamate dehydrogenase (NADP+): Ami3637_01665; glutamate synthase (NADPH) small chain: gltA (Ami3637_05180).
- L-Glutamine + 2-Oxoglutarate => L-Glutamate. 2 L-Glutamate + NADP+ <=> L-Glutamine + 2-Oxoglutarate + NADPH + H+ (R00114, EC 1.4.1.13). Catalysed by glutamate synthase (NADPH) small chain: gltA.
- L-Glutamate => L-Glutamine. ATP + L-Glutamate + Ammonia <=> ADP + Orthophosphate + L-Glutamine (R00253, EC 6.3.1.2). Catalysed by glutamine synthetase: Ami3637_08075.
- L-Glutamine => Ammonia + L-Glutamate. L-Glutamine + H2O <=> L-Glutamate + Ammonia (R00256, EC 6.3.5.5). Catalysed by carbamoyl-phosphate synthase large subunit: carB (Ami3637_11910); carbamoyl-phosphate synthase small subunit: carA (Ami3637_11905).
- L-Glutamine => Carbamoyl phosphate. 2 ATP + L-Glutamine + HCO3- + H2O <=> 2 ADP + Orthophosphate + L-Glutamate + Carbamoyl phosphate (R00575, EC 6.3.5.5). Catalysed by carbamoyl-phosphate synthase large subunit: carB; carbamoyl-phosphate synthase small subunit: carA.
- L-Glutamine => D-Glucosamine 6-phosphate. L-Glutamine + D-Fructose 6-phosphate <=> L-Glutamate + D-Glucosamine 6-phosphate (R00768, EC 2.6.1.16). Catalysed by glutamine---fructose-6-phosphate transaminase (isomerizing): glmS (Ami3637_06040).
- L-Glutamine => 5-Phosphoribosylamine. 5-Phosphoribosylamine + Diphosphate + L-Glutamate <=> L-Glutamine + 5-Phospho-alpha-D-ribose 1-diphosphate + H2O (R01072, EC 2.4.2.14). Catalysed by amidophosphoribosyltransferase: Ami3637_08790.
- Pyruvate => L-Alanine. L-Alanine + NAD+ + H2O <=> Pyruvate + Ammonia + NADH + H+ (R00396, EC 1.4.1.1). Catalysed by alanine dehydrogenase: Ami3637_07675.
- L-Aspartate <=> Oxaloacetate. L-Aspartate + 2-Oxoglutarate <=> Oxaloacetate + L-Glutamate (R00355, EC 2.6.1.1). Catalysed by aspartate aminotransferase: Ami3637_16315.
- L-Aspartate => L-Alanine. L-Aspartate <=> L-Alanine + CO2 (R00397, EC 4.1.1.12). Catalysed by aspartate 4-decarboxylase: aspD (Ami3637_00175).
- L-Aspartate => L-Asparagine. ATP + L-Aspartate + Ammonia <=> AMP + Diphosphate + L-Asparagine (R00483, EC 6.3.1.1). Catalysed by aspartate--ammonia ligase: Ami3637_13175.
- L-Asparagine => L-Aspartate. L-Asparagine + H2O <=> L-Aspartate + Ammonia (R00485, EC 3.5.1.1). Catalysed by L-asparaginase: ansA (Ami3637_10585).
- L-Aspartate <=> D-Aspartate (R00491, EC 5.1.1.13). Catalysed by aspartate racemase: Ami3637_00180, Ami3637_13540.
- N6-(1,2-Dicarboxyethyl)-AMP => Fumarate. N6-(1,2-Dicarboxyethyl)-AMP <=> Fumarate + AMP (R01083, EC 4.3.2.2). Catalysed by adenylosuccinate lyase: Ami3637_06795.
- N-(L-Arginino)succinate => Fumarate. N-(L-Arginino)succinate <=> Fumarate + L-Arginine (R01086, EC 4.3.2.1). Catalysed by argininosuccinate lyase: argH (Ami3637_09095).
